MapMan bin: Carbohydrate metabolism > starch metabolism > degradation > phosphorylation > glucan, water dikinase (GWD)
Species: Utricularia gibba
Database: MapMan bin assignment (PLAZA 5.0)
Identifier: 3.2.3.1.1
Parent bin: Carbohydrate metabolism > starch metabolism > degradation > phosphorylation

Genes assigned to this bin (1):
- unitig_26.g10358
